Pathway: Galactose metabolism - Bacillus inaquosorum
KEGG pathway biq00052
Organism: Bacillus inaquosorum (Prokaryotes > Bacteria > Bacilli > Bacillus)
The steps and any description are KEGG's general ones. This genome's genes are matched to them by orthology.
Class: Metabolism > Carbohydrate metabolism

## Galactose degradation, Leloir pathway, galactose => alpha-D-glucose-1P (module M00632, complete in this genome)
1. D-Galactose <=> alpha-D-Galactose (R10619, EC 5.1.3.3). Catalysed by aldose 1-epimerase: AN935_09575.
2. alpha-D-Galactose => alpha-D-Galactose 1-phosphate. ATP + alpha-D-Galactose <=> ADP + alpha-D-Galactose 1-phosphate (R01092, EC 2.7.1.6). Catalysed by galactokinase: AN935_19320.
3. alpha-D-Galactose 1-phosphate + UDP-glucose <=> UDP-alpha-D-galactose + D-Glucose 1-phosphate. UDP-glucose + alpha-D-Galactose 1-phosphate <=> D-Glucose 1-phosphate + UDP-alpha-D-galactose (R00955, EC 2.7.7.12). Catalysed by UDPglucose--hexose-1-phosphate uridylyltransferase: AN935_19315.
4. UDP-alpha-D-galactose <=> UDP-glucose. UDP-glucose <=> UDP-alpha-D-galactose (R00291, EC 5.1.3.2). Catalysed by UDP-glucose 4-epimerase: AN935_19680.

## Further reactions
D-Tagatose 6-phosphate <=> D-Tagatose 1,6-bisphosphate. D-Tagatose 6-phosphate + ATP <=> D-Tagatose 1,6-bisphosphate + ADP (R03236, EC 2.7.1.11). Catalysed by 6-phosphofructokinase 1: AN935_14605.
D-Tagatose 6-phosphate <=> D-Tagatose 1,6-bisphosphate. CTP + D-Tagatose 6-phosphate <=> CDP + D-Tagatose 1,6-bisphosphate (R03237, EC 2.7.1.11). Catalysed by 6-phosphofructokinase 1: AN935_14605.
D-Tagatose 6-phosphate <=> D-Tagatose 1,6-bisphosphate. UTP + D-Tagatose 6-phosphate <=> UDP + D-Tagatose 1,6-bisphosphate (R03238, EC 2.7.1.11). Catalysed by 6-phosphofructokinase 1: AN935_14605.
D-Tagatose 6-phosphate <=> D-Tagatose 1,6-bisphosphate. ITP + D-Tagatose 6-phosphate <=> IDP + D-Tagatose 1,6-bisphosphate (R03239, EC 2.7.1.11). Catalysed by 6-phosphofructokinase 1: AN935_14605.
D-Galactose <=> D-Tagatose (R13545, EC 5.3.1.4). Catalysed by L-arabinose isomerase: AN935_14410.
Lactose => alpha-D-Glucose + D-Galactose. Lactose + H2O <=> alpha-D-Glucose + D-Galactose (R01678, EC 3.2.1.23). Catalysed by beta-galactosidase: AN935_03725.
alpha-D-Glucose <=> alpha-D-Glucose 6-phosphate. ATP + alpha-D-Glucose <=> ADP + alpha-D-Glucose 6-phosphate (R01786, EC 2.7.1.2). Catalysed by glucokinase: AN935_12305.
Galactan => D-Galactose. Galactan + H2O <=> D-Galactose + Galactan (R01105, EC 3.2.1.23). Catalysed by beta-galactosidase: AN935_03725; beta-galactosidase: AN935_17175.
alpha-D-Galactosyl-(1->3)-1D-myo-inositol <=> D-Galactose + myo-Inositol. alpha-D-Galactosyl-(1->3)-1D-myo-inositol + H2O <=> myo-Inositol + D-Galactose (R01194, EC 3.2.1.22). Catalysed by alpha-galactosidase: AN935_15170.
Raffinose => Sucrose. Raffinose + H2O <=> D-Galactose + Sucrose (R01103, EC 3.2.1.22). Catalysed by alpha-galactosidase: AN935_15170.
Sucrose => D-Glucose + D-Fructose. Sucrose + H2O <=> D-Fructose + D-Glucose (R00801, EC 3.2.1.10, 3.2.1.20, 3.2.1.26). Catalysed by oligo-1,6-glucosidase: AN935_01460, AN935_17385; alpha-glucosidase: AN935_15690; beta-fructofuranosidase: AN935_19240.
Raffinose => Melibiose. Raffinose + H2O <=> Melibiose + D-Fructose (R02410, EC 3.2.1.26). Catalysed by beta-fructofuranosidase: AN935_19240.
Melibiose => D-Galactose + D-Glucose. Melibiose + H2O <=> D-Galactose + D-Glucose (R01101, EC 3.2.1.22). Catalysed by alpha-galactosidase: AN935_15170.
Stachyose => D-Galactose + Raffinose. Stachyose + H2O <=> Raffinose + D-Galactose (R03634, EC 3.2.1.22). Catalysed by alpha-galactosidase: AN935_15170.
Stachyose => D-Gal alpha 1->6D-Gal alpha 1->6D-Glucose. Stachyose + H2O <=> D-Gal alpha 1->6D-Gal alpha 1->6D-Glucose + D-Fructose (R03635, EC 3.2.1.26). Catalysed by beta-fructofuranosidase: AN935_19240.
D-Gal alpha 1->6D-Gal alpha 1->6D-Glucose => Melibiose + D-Galactose. D-Gal alpha 1->6D-Gal alpha 1->6D-Glucose + H2O <=> D-Galactose + Melibiose (R05549, EC 3.2.1.22). Catalysed by alpha-galactosidase: AN935_15170.
D-Glucose 1-phosphate <=> UDP-glucose. UTP + D-Glucose 1-phosphate <=> Diphosphate + UDP-glucose (R00289, EC 2.7.7.9). Catalysed by UTP--glucose-1-phosphate uridylyltransferase: AN935_09485, AN935_17960.
D-Glucose 1-phosphate <=> alpha-D-Glucose 6-phosphate (R00959, EC 5.4.2.2). Catalysed by phosphoglucomutase: AN935_04870.
3-beta-D-Galactosyl-sn-glycerol <=> Glycerol + D-Galactose. 3-beta-D-Galactosyl-sn-glycerol + H2O <=> D-Galactose + Glycerol (R01104, EC 3.2.1.22). Catalysed by alpha-galactosidase: AN935_15170.
Epimelibiose <=> D-Mannose + D-Galactose. Epimelibiose + H2O <=> D-Mannose + D-Galactose (R01329, EC 3.2.1.22). Catalysed by alpha-galactosidase: AN935_15170.
Melibiitol <=> D-Sorbitol + D-Galactose. Melibiitol + H2O <=> D-Sorbitol + D-Galactose (R02926, EC 3.2.1.22). Catalysed by alpha-galactosidase: AN935_15170.

## Modules complete in this genome
Galactose degradation, Leloir pathway, galactose => alpha-D-glucose-1P (M00632)
UDP-Gal biosynthesis, Gal => UDP-Gal (M00554)
